Wybutosine-tRNA(Phe) biosynthesis in Aspergillus fumigatus A1163

Class: tRNA modification. Proteins placed by automatic annotation (unreviewed entries).

Member: tRNA 4-demethylwyosine synthase (AdoMet-dependent) (EC 4.1.3.44). Genes: AFUB_077520 (B0Y8J1)
  N(1)-methylguanosine(37) in tRNA(Phe) + pyruvate + S-adenosyl-L-methionine = 4-demethylwyosine(37) in tRNA(Phe) + 5'-deoxyadenosine + L-methionine + CO2 + H2O [RHEA:36347]
Member: tRNA(Phe) (4-demethylwyosine(37)-C(7)) aminocarboxypropyltransferase (EC 2.5.1.114). Genes: AFUB_059220 (B0Y111)
  4-demethylwyosine(37) in tRNA(Phe) + S-adenosyl-L-methionine = 4-demethyl-7-[(3S)-3-amino-3-carboxypropyl]wyosine(37) in tRNA(Phe) + S-methyl-5'-thioadenosine + H(+) [RHEA:36355]
Member: tRNA(Phe) [7-(3-amino-3-carboxypropyl)wyosine(37)-O]-methyltransferase (EC 2.1.1.290); tRNA(Phe) {7-[3-amino-3-(methoxycarbonyl)propyl]wyosine(37)-N}-methoxycarbonyltransferase (EC 2.3.1.231). Genes: AFUB_059240 (B0Y113)
  7-[(3S)-3-amino-3-carboxypropyl]wyosine(37) in tRNA(Phe) + S-adenosyl-L-methionine = 7-[(3S)-(3-amino-3-methoxycarbonyl)propyl]wyosine(37) in tRNA(Phe) + S-adenosyl-L-homocysteine [RHEA:36903]
  7-[(3S)-(3-amino-3-methoxycarbonyl)propyl]wyosine(37) in tRNA(Phe) + S-adenosyl-L-methionine + CO2 = wybutosine(37) in tRNA(Phe) + S-adenosyl-L-homocysteine + 2 H(+) [RHEA:37119]
